Carbohydrate-active enzymes of one genome, by CAZy family (locus or protein name [GenBank protein]).
Glycoside Hydrolases (GH) in 23 proteins; GlycosylTransferases (GT) in 26 proteins; Carbohydrate Esterases (CE) in 2 proteins; Carbohydrate-Binding Modules (CBM) in 12 proteins

GH1 (5): PO908_06985 (LacG) [XIG20648.1]; PO908_03660 [XIG21852.1]; PO908_08765 [XIG20963.1]; PO908_08830 [XIG20976.1]; PO908_07835 [XIG20795.1]
GH8 (1): PO908_08025 [XIG20830.1]
GH13 (2): PO908_03100 [XIG21747.1]; PO908_05825 [XIG20426.1]
GH23 (1): PO908_05365 [XIG20340.1]
GH25 (2): PO908_06700 [XIG20593.1]; PO908_06665 [XIG20586.1]
GH25+CBM50+CBM50 (2): PO908_02760 [XIG21682.1]; PO908_03075 [XIG21743.1]
GH32 (1): PO908_07880 [XIG20804.1]
GH35 (1): PO908_00345 [XIG21258.1]
GH53+CBM61 (1): PO908_06970 [XIG20645.1]
GH73 (1): PO908_04685 [XIG22047.1]
GH77 (1): PO908_09720 (MalQ) [XIG21137.1]
GT2 (8): PO908_09515 [XIG21098.1]; PO908_04180 [XIG21950.1]; PO908_04165 [XIG21948.1]; PO908_08030 [XIG20831.1]; PO908_04150 [XIG21945.1]; PO908_08685 [XIG20948.1]; PO908_09520 [XIG21099.1]; PO908_04125 [XIG21940.1]
GT4 (6): PO908_04160 [XIG21947.1]; PO908_04215 [XIG21957.1]; PO908_04140 [XIG21943.1]; PO908_04220 [XIG21958.1]; PO908_09535 [XIG21102.1]; PO908_09530 [XIG21101.1]
GT5 (1): PO908_03955 (GlgA) [XIG21909.1]
GT8 (1): PO908_07530 [XIG20750.1]
GT28 (1): PO908_02380 [XIG21610.1]
GT35 (2): PO908_03960 [XIG21910.1]; PO908_09715 (GlgP) [XIG21136.1]
GT51 (3): PO908_01210 (Pbp1B) [XIG21400.1]; PO908_02090 (Pbp1A) [XIG21558.1]; PO908_00625 (Pbp2A) [XIG21312.1]
GT113 (1): PO908_09485 [XIG21092.1]
GT119 (2): PO908_06695 [XIG20592.1]; PO908_03830 [XIG21885.1]
GT125 (1): PO908_09510 [XIG21097.1]
CE4 (1): PO908_04460 [XIG22004.1]
CE9 (1): PO908_01780 (NagA) [XIG21501.1]
CBM41+CBM41+CBM48+GH13 (1): PO908_08585 [XIG20928.1]
CBM41+CBM48+GH13 (1): PO908_05105 (PulA) [XIG22127.1]
CBM48+GH13 (1): PO908_03940 (GlgB) [XIG21906.1]
CBM50 (1): PO908_09985 [XIG21187.1]
CBM50+GHnc (1): PO908_10005 [XIG21191.1]
CBM68+CBM48+GH13 (1): PO908_09750 (PulA) [XIG21143.1]

This is Streptococcus anginosus CGMH_KH1.